Cofactor and Prosthetic Group Biosynthesis in Bacillus vietnamensis NBRC 101237
Subsystem of EMBL GEMs Bacillus vietnamensis NBRC 101237, a genome-scale metabolic model of Bacillus vietnamensis NBRC 101237. It holds 93 reactions and 100 genes.
The model file names no subsystems; reactions are grouped by the subsystem or pathway that their identifiers have in BiGG, VMH, KEGG or MetaCyc, so a group may be only a fragment of its pathway.

1. Acyl-carrier protein synthase, EC 2.7.8.7
   Apoprotein + CoA -> Acyl carrier protein + H+ + Adenosine 3',5'-bisphosphate  (cytosol)
   Genes: WP_061811060.1

2. 4-amino-4-deoxychorismate synthase, EC 2.6.1.85
   Chorismate + L-Glutamine -> 4-amino-4-deoxychorismate + L-Glutamate  (cytosol)
   Genes: pabA [WP_034763010_1] and WP_061810586.1

3. 4-aminobenzoate synthase, EC 4.1.3.38
   4-amino-4-deoxychorismate -> 4-Aminobenzoate + H+ + Pyruvate  (cytosol)
   Genes: mltG [WP_034757370_1] or WP_061810585.1

4. 1-deoxy-D-xylulose 5-phosphate synthase, EC 2.2.1.7
   Glyceraldehyde 3-phosphate + H+ + Pyruvate -> CO2 + 1-deoxy-D-xylulose 5-phosphate  (cytosol)
   Genes: dxs [WP_034758039_1]

5. 1-deoxy-D-xylulose reductoisomerase, EC 1.1.1.267
   1-deoxy-D-xylulose 5-phosphate + H+ + NADPH -> 2-C-methyl-D-erythritol 4-phosphate + NADP+  (cytosol)
   Genes: WP_061809976.1

6. 2-C-methyl-D-erythritol 4-phosphate cytidylyltransferase, EC 2.7.7.60
   2-C-methyl-D-erythritol 4-phosphate + CTP + H+ -> 4-(cytidine 5'-diphospho)-2-C-methyl-D-erythritol + Diphosphate  (cytosol)
   Genes: WP_061811074.1

7. 4-(cytidine 5'-diphospho)-2-C-methyl-D-erythritol kinase, EC 2.7.1.148
   4-(cytidine 5'-diphospho)-2-C-methyl-D-erythritol + ATP -> 2-phospho-4-(cytidine 5'-diphospho)-2-C-methyl-D-erythritol + ADP + H+  (cytosol)
   Genes: ispE [WP_034762961_1]

8. 2-C-methyl-D-erythritol 2,4-cyclodiphosphate synthase, EC 4.6.1.12
   2-phospho-4-(cytidine 5'-diphospho)-2-C-methyl-D-erythritol -> 2-C-methyl-D-erythritol 2,4-cyclodiphosphate + CMP  (cytosol)
   Genes: WP_061811075.1

9. 2C-methyl-D-erythritol 2,4 cyclodiphosphate dehydratase
   2-C-methyl-D-erythritol 2,4-cyclodiphosphate + NADH -> 1-hydroxy-2-methyl-2-(E)-butenyl 4-diphosphate + H2O + NAD+  (cytosol)
   Genes: WP_034757568.1

10. 1-hydroxy-2-methyl-2-(E)-butenyl 4-diphosphate reductase (dmpp), EC 1.17.1.2
   H+ + 1-hydroxy-2-methyl-2-(E)-butenyl 4-diphosphate + NADH -> Dimethylallyl diphosphate + H2O + NAD+  (cytosol)
   Genes: rpsA [WP_034760590_1] or WP_061811249.1

11. Dimethylallyltranstransferase, EC 2.5.1.1
   Dimethylallyl diphosphate + Isopentenyl diphosphate -> Geranyl diphosphate + Diphosphate  (cytosol)
   Genes: WP_061809681.1

12. Geranyltranstransferase, EC 2.5.1.10
   Geranyl diphosphate + Isopentenyl diphosphate -> Farnesyl diphosphate + Diphosphate  (cytosol)
   Genes: BN987_RS16375 [WP_034763391_1] or WP_061809681.1

13. Octaprenyl pyrophosphate synthase, EC 2.5.1.90
   Farnesyl diphosphate + 5 Isopentenyl diphosphate -> All-trans-Octaprenyl diphosphate + 5 Diphosphate  (cytosol)

14. 1,4-dihydroxy-2-naphthoate octaprenyltransferase
   1,4-Dihydroxy-2-naphthoate + All-trans-Octaprenyl diphosphate -> 2-Demethylmenaquinone 8 + CO2 + H+ + Diphosphate  (cytosol)

15. S-adenosylmethione:2-demethylmenaquinone methyltransferase
   2-Demethylmenaquinone 8 + S-Adenosyl-L-methionine -> S-Adenosyl-L-homocysteine + H+ + Menaquinone 8  (cytosol)
   Genes: WP_061809351.1

16. Isopentenyl-diphosphate D-isomerase, EC 5.3.3.2
   Isopentenyl diphosphate <-> Dimethylallyl diphosphate  (cytosol)
   Genes: WP_061809872.1

17. 1-hydroxy-2-methyl-2-(E)-butenyl 4-diphosphate reductase (ipdp), EC 1.17.1.2
   H+ + 1-hydroxy-2-methyl-2-(E)-butenyl 4-diphosphate + NADH -> H2O + Isopentenyl diphosphate + NAD+  (cytosol)
   Genes: rpsA [WP_034760590_1] or WP_061811249.1

18. Thiazole phosphate synthesis
   ATP + L-Cysteine + 1-deoxy-D-xylulose 5-phosphate + L-Tyrosine -> 4-Methyl-5-(2-phosphoethyl)-thiazole + L-Alanine + AMP + CO2 + H+ + H2O + Diphosphate + 4-Hydroxy-benzyl alcohol  (cytosol)
   Genes: BN987_RS07540 [WP_034759170_1] or (BN987_RS07545 [WP_034759172_1] and WP_061810662.1)

19. Thiamine-phosphate diphosphorylase, EC 2.5.1.3
   2-Methyl-4-amino-5-hydroxymethylpyrimidine diphosphate + 4-Methyl-5-(2-phosphoethyl)-thiazole + H+ -> Diphosphate + Thiamin monophosphate  (cytosol)
   Genes: WP_061809219.1 or WP_082804652.1

20. Thiamine-phosphate kinase, EC 2.7.4.16
   ATP + Thiamin monophosphate -> ADP + Thiamine diphosphate  (cytosol)
   Genes: WP_061810662.1

21. Thiamin pyrophosphatase, EC 3.6.1.15
   H2O + Thiamine diphosphate -> H+ + Phosphate + Thiamin monophosphate  (cytosol)
   Genes: WP_061809465.1 or WP_061810631.1

22. Dihydrofolate synthase, EC 6.3.2.17
   ATP + Dihydropteroate + L-Glutamate -> ADP + 7,8-Dihydrofolate + H+ + Phosphate  (cytosol)
   Genes: WP_061810236.1

23. Dihydrofolate reductase, EC 1.5.1.3
   7,8-Dihydrofolate + H+ + NADPH <-> NADP+ + 5,6,7,8-Tetrahydrofolate  (cytosol)
   Genes: BN987_RS06285 [WP_034758576_1]

24. Glutamyl-tRNA synthetase, EC 6.1.1.24
   ATP + L-Glutamate + TRNA (Glu) -> AMP + L-Glutamyl-tRNA(Glu) + Diphosphate  (cytosol)
   Genes: WP_061811076.1

25. Glutamyl-tRNA reductase, EC 1.2.1.70
   L-Glutamyl-tRNA(Glu) + H+ + NADPH -> L-Glutamate 1-semialdehyde + NADP+ + TRNA (Glu)  (cytosol)
   Genes: WP_061810220.1

26. Glutamate-1-semialdehyde aminotransferase, EC 5.4.3.8
   L-Glutamate 1-semialdehyde <-> 5-Amino-4-oxopentanoate  (cytosol)
   Genes: WP_061810217.1 or WP_061810826.1

27. Porphobilinogen synthase, EC 4.2.1.24
   2 5-Amino-4-oxopentanoate -> H+ + 2 H2O + Porphobilinogen  (cytosol)
   Genes: hemB [WP_034757163_1]

28. Hydroxymethylbilane synthase, EC 4.3.1.8
   H2O + 4 Porphobilinogen -> Hydroxymethylbilane + 4 Ammonium  (cytosol)
   Genes: WP_061810219.1

29. Uroporphyrinogen-III synthase, EC 4.2.1.75
   Hydroxymethylbilane -> H2O + Uroporphyrinogen III  (cytosol)
   Genes: WP_061810218.1

30. Uroporphyrinogen methyltransferase, EC 2.1.1.107
   2 S-Adenosyl-L-methionine + Uroporphyrinogen III -> 2 S-Adenosyl-L-homocysteine + Dihydrosirohydrochlorin + H+  (cytosol)
   Genes: WP_061810218.1

31. Sirohydrochlorin dehydrogenase (NAD), EC 1.3.1.76
   Dihydrosirohydrochlorin + NAD+ -> H+ + NADH + Sirohydrochlorin  (cytosol)
   Genes: WP_082804654.1

32. Sirohydrochlorin ferrochelatase, EC 4.99.1.4
   Fe2+ + Sirohydrochlorin -> 3 H+ + Siroheme  (cytosol)
   Genes: WP_082804654.1

33. Uroporphyrinogen decarboxylase (uroporphyrinogen III), EC 4.1.1.37
   4 H+ + Uroporphyrinogen III -> 4 CO2 + Coproporphyrinogen III  (cytosol)
   Genes: WP_061811188.1

34. Coproporphyrinogen oxidase (O2 required), EC 1.3.3.3
   Coproporphyrinogen III + 2 H+ + O2 -> 2 CO2 + 2 H2O + Protoporphyrinogen IX  (cytosol)
   Genes: WP_061811130.1 or WP_061811537.1

35. Protoporphyrinogen oxidase (aerobic), EC 1.3.3.4
   1.5 O2 + Protoporphyrinogen IX -> 3 H2O + Protoporphyrin  (cytosol)
   Genes: WP_061811202.1 or WP_061811531.1

36. Ferrochelatase, EC 4.99.1.1
   Fe2+ + Protoporphyrin -> 2 H+ + Protoheme  (cytosol)

37. S-adenosylmethione:2-demthylmenaquinole methyltransferase (menaquinone 8), EC 2.1.1.163
   2-Demethylmenaquinol 8 + S-Adenosyl-L-methionine -> S-Adenosyl-L-homocysteine + H+ + Menaquinol 8  (cytosol)
   Genes: WP_061809351.1 or WP_082804649.1

38. 5-amino-6-(5-phosphoribosylamino)uracil reductase, EC 1.1.1.193
   5-Amino-6-(5'-phosphoribosylamino)uracil + H+ + NADPH -> 5-Amino-6-(5'-phosphoribitylamino)uracil + NADP+  (cytosol)
   Genes: WP_082804755.1

39. Pyrimidine phosphatase, EC 3.1.3.-
   5-Amino-6-(5'-phosphoribitylamino)uracil + H2O -> 4-(1-D-Ribitylamino)-5-aminouracil + Phosphate  (cytosol)

40. Riboflavin synthase, EC 2.5.1.78
   4-(1-D-Ribitylamino)-5-aminouracil + 3,4-dihydroxy-2-butanone 4-phosphate -> 6,7-Dimethyl-8-(1-D-ribityl)lumazine + 2 H2O + Phosphate  (cytosol)
   Genes: ribH [WP_034758721_1] or (ribE [WP_034758717_1] and ribH [WP_034758721_1])

41. Riboflavin synthase, EC 2.5.1.9
   2 6,7-Dimethyl-8-(1-D-ribityl)lumazine -> 4-(1-D-Ribitylamino)-5-aminouracil + Riboflavin  (cytosol)
   Genes: ribH [WP_034758721_1] or (ribE [WP_034758717_1] and ribH [WP_034758721_1])

42. Riboflavin kinase, EC 2.7.1.26
   ATP + Riboflavin -> ADP + FMN + H+  (cytosol)
   Genes: WP_061809960.1

43. FMN adenylyltransferase, EC 2.7.7.2
   ATP + FMN + H+ -> FAD + Diphosphate  (cytosol)
   Genes: WP_061809960.1

44. FMN reductase, EC 1.5.1.42
   FMN + H+ + NADH -> Reduced FMN + NAD+  (cytosol)
   Genes: BN987_RS11565 [WP_034761325_1]

45. Aspartate 1-decarboxylase, EC 4.1.1.15
   L-Aspartate + H+ -> Beta-Alanine + CO2  (cytosol)
   Genes: panD [WP_034758425_1] or WP_061809802.1

46. Pantothenate synthase, EC 6.3.2.1
   Beta-Alanine + ATP + (R)-Pantoate -> AMP + H+ + (R)-Pantothenate + Diphosphate  (cytosol)
   Genes: panC [WP_034758422_1]

47. Pantothenate kinase, EC 2.7.1.33
   ATP + (R)-Pantothenate -> D-4'-Phosphopantothenate + ADP + H+  (cytosol)
   Genes: WP_061809108.1 or WP_061810615.1

48. L-aspartate oxidase, EC 1.4.3.16
   L-Aspartate + O2 -> H+ + Hydrogen peroxide + Iminoaspartate  (cytosol)
   Genes: WP_061811397.1

49. Quinolinate synthase, EC 2.5.1.72
   Dihydroxyacetone phosphate + Iminoaspartate -> 2 H2O + Phosphate + Quinolinate  (cytosol)
   Genes: WP_061811395.1

50. Nicotinate-nucleotide diphosphorylase (carboxylating), EC 2.4.2.19
   2 H+ + 5-Phospho-alpha-D-ribose 1-diphosphate + Quinolinate -> CO2 + Nicotinate D-ribonucleotide + Diphosphate  (cytosol)
   Genes: WP_061811396.1

51. Biotin synthase, EC 2.8.1.6
   Dethiobiotin + 2 Sulfur <-> Biotin + Hydrogen sulfide  (cytosol)
   Genes: mtaB [WP_034757477_1]

52. Cyclic pyranopterin monophosphate synthase, EC 4.1.99.18
   GTP + H2O -> Cyclic pyranopterin monophosphate + Diphosphate  (cytosol)
   Genes: WP_061811120.1 and WP_061811123.1

53. Molybdopterin synthase
   Cyclic pyranopterin monophosphate + Cu2+ + 2 MoaD Protein with thiocarboxylate -> 5 H+ + 2 MoaD Protein with carboxylate + Molybdopterin  (cytosol)

54. Molybdopterin synthase sulfurylase
   ATP + H+ + MoaD Protein with carboxylate -> MoaD Protein with bound AMP + Diphosphate  (cytosol)
   Genes: WP_061811128.1 or WP_061811271.1

55. MoaD sulfuration (nadh, assumed)
   IscS with bound sulfur + MoaD Protein with bound AMP + NADH -> AMP + IscS sulfur acceptor protein + MoaD Protein with thiocarboxylate + NAD+  (cytosol)

56. ISC Cysteine desulfuration
   L-Cysteine + IscS sulfur acceptor protein -> L-Alanine + IscS with bound sulfur  (cytosol)
   Genes: WP_061811166.1

57. Molybdopterin adenylyltransferase, EC 2.7.7.75
   ATP + H+ + Molybdopterin -> Adenylated molybdopterin + Diphosphate  (cytosol)
   Genes: WP_061811126.1

58. Bis-molybdenum cofactor synthase
   Molybdenum cofactor + Adenylated molybdopterin -> AMP + Bis-molybdenum cofactor + Cu2+  (cytosol)
   Genes: WP_082804778.1

59. Bis-molybdopterin guanine dinucleotide synthase (single GDP)
   Bis-molybdenum cofactor + GTP + H+ -> Bis-molybdopterin mono-guanine dinucleotide + Diphosphate  (cytosol)
   Genes: WP_061811121.1 or (WP_061811121.1 and WP_082804776.1)

60. Bis-molybdopterin guanine dinucleotide synthase
   Bis-molybdopterin mono-guanine dinucleotide + GTP + H+ -> Bis-molybdopterin guanine dinucleotide + Diphosphate  (cytosol)
   Genes: WP_061811121.1 or (WP_061811121.1 and WP_082804776.1)

61. Molybdenum cofactor synthase
   2 H+ + Molybdate + Adenylated molybdopterin -> AMP + Cu2+ + H2O + Molybdenum cofactor  (cytosol)
   Genes: WP_082804778.1

62. 3,4-Dihydroxy-2-butanone-4-phosphate synthase, EC 4.1.99.12
   D-Ribulose 5-phosphate -> 3,4-dihydroxy-2-butanone 4-phosphate + Formate + H+  (cytosol)
   Genes: WP_061810796.1

63. Glutathione oxidoreductase, EC 1.8.1.7
   Oxidized glutathione + H+ + NADPH <-> 2 Reduced glutathione + NADP+  (cytosol)
   Genes: WP_061811069.1

64. GTP cyclohydrolase I, EC 3.5.4.16
   GTP + H2O -> 2-Amino-4-hydroxy-6-(erythro-1,2,3-trihydroxypropyl)dihydropteridine triphosphate + Formate + H+  (cytosol)
   Genes: folE [WP_034758338_1] or queF [WP_034761195_1]

65. Dihydroneopterin triphosphate pyrophosphatase, EC 3.6.1.67
   2-Amino-4-hydroxy-6-(erythro-1,2,3-trihydroxypropyl)dihydropteridine triphosphate + H2O -> Dihydroneopterin monophosphate + H+ + Diphosphate  (cytosol)
   Genes: BN987_RS07910 [WP_034759351_1] or WP_061809573.1 or WP_061811385.1

66. Dihydroneopterin monophosphate dephosphorylase, EC 3.6.1.-
   Dihydroneopterin monophosphate + H2O -> Dihydroneopterin + Phosphate  (cytosol)
   Genes: WP_061809573.1 or WP_061810773.1 or WP_061811295.1 or WP_061811385.1

67. GTP diphosphokinase, EC 2.7.6.5
   ATP + GTP -> AMP + Guanosine 3'-diphosphate 5'-triphosphate + H+  (cytosol)
   Genes: BN987_RS16645 [WP_034763477_1] or WP_061811266.1

68. Guanosine 3'-diphosphate 5'-triphosphate 3'-diphosphatase, EC 3.1.7.2
   Guanosine 3'-diphosphate 5'-triphosphate + H2O -> GTP + Diphosphate  (cytosol)

69. Hydroxyethylthiazole kinase, EC 2.7.1.50
   4-Methyl-5-(2-hydroxyethyl)-thiazole + ATP -> 4-Methyl-5-(2-phosphoethyl)-thiazole + ADP + H+  (cytosol)

70. Hydroxymethylpyrimidine kinase (ATP), EC 2.7.1.49
   4-Amino-5-hydroxymethyl-2-methylpyrimidine + ATP -> 4-Amino-2-methyl-5-phosphomethylpyrimidine + ADP + H+  (cytosol)
   Genes: WP_061809218.1 or WP_061811430.1

71. Phosphomethylpyrimidine kinase, EC 2.7.4.7
   4-Amino-2-methyl-5-phosphomethylpyrimidine + ATP -> 2-Methyl-4-amino-5-hydroxymethylpyrimidine diphosphate + ADP  (cytosol)
   Genes: WP_061809218.1 or WP_061811430.1

72. 2-Methyl-4-amino-5-hydroxymethylpyrimidine diphosphatase
   2-Methyl-4-amino-5-hydroxymethylpyrimidine diphosphate + H2O -> 4-Amino-2-methyl-5-phosphomethylpyrimidine + H+ + Phosphate  (cytosol)
   Genes: WP_061809465.1 or WP_061810631.1

73. Isochorismate synthase, EC 5.4.4.2
   Chorismate <-> Isochorismate  (cytosol)
   Genes: WP_051758539.1

74. 3-methyl-2-oxobutanoate hydroxymethyltransferase, EC 2.1.2.11
   3-Methyl-2-oxobutanoate + H2O + 5,10-Methylenetetrahydrofolate -> 2-Dehydropantoate + 5,6,7,8-Tetrahydrofolate  (cytosol)
   Genes: panB [WP_034758419_1]

75. 2-dehydropantoate 2-reductase, EC 1.1.1.169
   2-Dehydropantoate + H+ + NADPH -> NADP+ + (R)-Pantoate  (cytosol)
   Genes: WP_061809524.1 or WP_082804696.1

76. NAD diphosphatase, EC 3.6.1.9
   H2O + NAD+ -> AMP + 2 H+ + NMN  (cytosol)
   Genes: BN987_RS01190 [WP_034756237_1] or WP_061810351.1

77. Nicotinamide-nucleotide adenylyltransferase, EC 2.7.7.18
   ATP + H+ + NMN -> NAD+ + Diphosphate  (cytosol)
   Genes: WP_061809431.1 or WP_061811135.1

78. NAD kinase, EC 2.7.1.23
   ATP + NAD+ -> ADP + H+ + NADP+  (cytosol)
   Genes: BN987_RS16650 [WP_034763479_1]

79. NAD synthase (nh3), EC 6.3.1.5
   ATP + Deamino-NAD+ + Ammonium -> AMP + H+ + NAD+ + Diphosphate  (cytosol)
   Genes: WP_061810898.1 or WP_061811167.1

80. Nicotinamidase, EC 3.5.1.19
   H2O + Nicotinamide -> Nicotinate + Ammonium  (cytosol)
   Genes: BN987_RS22490 [WP_034766112_1] or WP_061810912.1

81. Phosphopantothenoylcysteine decarboxylase, EC 4.1.1.36
   N-((R)-4-Phosphopantothenoyl)-L-cysteine + H+ -> CO2 + Pantetheine 4'-phosphate  (cytosol)
   Genes: WP_061809816.1

82. Pantetheine-phosphate adenylyltransferase, EC 2.7.7.3
   ATP + H+ + Pantetheine 4'-phosphate -> Dephospho-CoA + Diphosphate  (cytosol)
   Genes: coaD [WP_034755912_1]

83. Dephospho-CoA kinase, EC 2.7.1.24
   ATP + Dephospho-CoA -> ADP + CoA + H+  (cytosol)
   Genes: WP_061811475.1

84. Ribosylnicotinamide kinase, EC 2.7.1.22
   ATP + N Ribosylnicotinamide C11H15N2O5 -> ADP + H+ + NMN  (cytosol)
   Genes: WP_061808785.1

85. O-succinylbenzoate-CoA synthase, EC 4.2.1.113
   2-Succinyl-6-hydroxy-2,4-cyclohexadiene-1-carboxylate -> H2O + O-Succinylbenzoate  (cytosol)
   Genes: WP_061810777.1

86. O-succinylbenzoate-CoA ligase, EC 6.2.1.26
   ATP + CoA + O-Succinylbenzoate -> AMP + Diphosphate + O-Succinylbenzoyl-CoA  (cytosol)
   Genes: WP_061810778.1

87. Naphthoate synthase, EC 4.1.3.36
   O-Succinylbenzoyl-CoA -> CoA + 1,4-Dihydroxy-2-naphthoate  (cytosol)
   Genes: menB [WP_034765489_1]

88. Hypothetical enyme, EC 3.1.3.74
   H2O + Pyridoxamine 5'-phosphate -> Phosphate + Pyridoxamine  (cytosol)
   Genes: WP_061809583.1 or WP_061810624.1

89. Pyridoxamine kinase, EC 2.7.1.35
   ATP + Pyridoxamine -> ADP + H+ + Pyridoxamine 5'-phosphate  (cytosol)

90. Pyridoxine 5-phosphate phosphatase, EC 3.1.3.74
   H2O + Pyridoxine 5'-phosphate -> Phosphate + Pyridoxine  (cytosol)
   Genes: BN987_RS16460 [WP_034763418_1] or WP_061809583.1 or WP_061810624.1

91. Pyridoxine kinase, EC 2.7.1.35
   ATP + Pyridoxine -> ADP + H+ + Pyridoxine 5'-phosphate  (cytosol)

92. Pyridoxal kinase, EC 2.7.1.35
   ATP + Pyridoxal -> ADP + H+ + Pyridoxal 5'-phosphate  (cytosol)

93. Pyridoxal 5-phosphate phosphatase, EC 3.1.3.74
   H2O + Pyridoxal 5'-phosphate -> Phosphate + Pyridoxal  (cytosol)
   Genes: BN987_RS16460 [WP_034763418_1] or WP_061809583.1 or WP_061810624.1 or WP_061810807.1